Target: Pcdh19
Organism: Rattus norvegicus (translated from human by orthology)
Evidence: text mining, prediction, high-throughput screens or automatic expansion of pathway diagrams; not curated as such by hand
Identifier: A0A0G2K8I5

Text-mined or predicted regulation:
1. Transcription factors without a cited paper, each regulates transcription of Pcdh19: A0A8I5ZMQ8, Egr1, Foxa1, Gata2, Gata3, Prdm14, Tfap2c [PAZAR, DoRothEA confidence D]; Eomes, Nme2, Prox1 [ReMap, DoRothEA confidence D]